Pathway: Taurine and hypotaurine metabolism - Heterocephalus glaber (naked mole-rat)
KEGG pathway hgl00430
Organism: Heterocephalus glaber (naked mole-rat) (Eukaryotes > Animals > Mammals > Rodents)
Genes are placed on KEGG's reference pathway by orthology. The organism may not use every step.
Class: Metabolism > Metabolism of other amino acids

[Reactions]
- L-Cysteine => 3-Sulfino-L-alanine. L-Cysteine + Oxygen <=> 3-Sulfino-L-alanine (R00893, EC 1.13.11.20). Catalysed by cysteine dioxygenase: Cdo1 (101721993).
- L-Cysteate => Taurine. L-Cysteate <=> Taurine + CO2 (R01682, EC 4.1.1.15, 4.1.1.29). Catalysed by glutamate decarboxylase: Gad1 (101725846), Gad2 (101698166), 101716322; sulfinoalanine decarboxylase / aspartate 1-decarboxylase: Gadl1 (101705450), Csad (101721018).
- Taurine => 5-L-Glutamyl-taurine. (5-L-Glutamyl)-peptide + Taurine <=> Peptide + 5-L-Glutamyl-taurine (R01687, EC 2.3.2.2). Catalysed by gamma-glutamyltranspeptidase / glutathione hydrolase: Ggt6 (101700696), Ggt7 (101705019); gamma-glutamyltranspeptidase / glutathione hydrolase / leukotriene-C4 hydrolase: Ggt1 (101722156), Ggt5 (101723554).
- Taurine => Taurocholate. Choloyl-CoA + Taurine <=> CoA + Taurocholate (R03720, EC 2.3.1.65). Catalysed by bile acid-CoA:amino acid N-acyltransferase: Baat (101716142), 101717293.
- 3-Sulfino-L-alanine => Hypotaurine. 3-Sulfino-L-alanine <=> Hypotaurine + CO2 (R02466, EC 4.1.1.15, 4.1.1.29). Catalysed by glutamate decarboxylase: Gad1, Gad2, 101716322; sulfinoalanine decarboxylase / aspartate 1-decarboxylase: Gadl1, Csad.
- Hypotaurine => Taurine. Hypotaurine + NADPH + H+ + Oxygen <=> Taurine + NADP+ + H2O (R12959, EC 1.8.1.-). Catalysed by dimethylaniline monooxygenase (N-oxide forming) / hypotaurine monooxygenase: Fmo4 (101707236), Fmo1 (101709396), Fmo2 (101710590), Fmo3 (101711325), Fmo5 (101720451), 101713566, 101708672.
- Cysteamine => Hypotaurine. Cysteamine + Oxygen <=> Hypotaurine (R02467, EC 1.13.11.19). Catalysed by cysteamine dioxygenase: Ado (101713027).

[Compounds on the reference map, across all species]
Pyruvate; Acetyl-CoA; L-Glutamate; 2-Oxoglutarate; Acetate; L-Alanine; Acetaldehyde; Sulfite; L-Cysteine; Acetyl phosphate; Taurine; L-Cysteate; Hypotaurine; Sulfoacetaldehyde; 3-Sulfino-L-alanine; Cysteamine; Taurocyamine; N-Phosphotaurocyamine; Taurocholate; 2-Hydroxyethanesulfonate; 5-L-Glutamyl-taurine; Aminoacetaldehyde; Sulfoacetate; Sulfoacetyl-CoA

[Related pathways]
- Cysteine and methionine metabolism; Glutathione metabolism; Pyruvate metabolism; Sulfur metabolism
